Organism: Triticum dicoccoides
Source: MapMan bin assignment (PLAZA 5.0)

Genes assigned to this bin (2):
- LOC119285489 (adenylosuccinate lyase-like)
- TRIDC4BG034150

MapMan bin: Nucleotide metabolism > purines > ribonucleotide (RN) anabolism > adenylosuccinate lyase
Identifier: 6.1.1.8
Parent bin: Nucleotide metabolism > purines > ribonucleotide (RN) anabolism
